Pathway: Fatty acid degradation - Plasmodium cynomolgi
KEGG pathway pcy00071
Organism: Plasmodium cynomolgi (Eukaryotes > Protists > Alveolates > Apicomplexans)
Derived from the reference map by orthology, which does not show that the pathway is active here.
Class: Metabolism > Lipid metabolism

[Reactions]
- 3-Oxohexanoyl-CoA <=> Butanoyl-CoA + Acetyl-CoA. Acetyl-CoA + Butanoyl-CoA <=> CoA + 3-Oxohexanoyl-CoA (R01177, EC 2.3.1.9). Catalysed by acetyl-CoA C-acetyltransferase: PCYB_126420.
- Acetoacetyl-CoA <=> Acetyl-CoA. 2 Acetyl-CoA <=> CoA + Acetoacetyl-CoA (R00238, EC 2.3.1.9). Catalysed by acetyl-CoA C-acetyltransferase: PCYB_126420.
- Hexadecanoic acid <=> Palmitoyl-CoA. ATP + Hexadecanoic acid + CoA <=> AMP + Palmitoyl-CoA + Diphosphate (R01280, EC 6.2.1.3). Catalysed by long-chain-fatty-acid---CoA ligase: PCYB_041520, PCYB_101650, PCYB_146450.

[Modules complete in this genome]
- beta-Oxidation, acyl-CoA synthesis (M00086)
